Aromatic Compound degradation in Alcaligenes sp. CHO6
Subsystem of Alcaligenes sp. CHO6 (Dengtongchu/Genome-metabolic-model), a genome-scale metabolic model of Alcaligenes sp. CHO6. It holds 12 reactions and 4 genes.
The model file names no subsystems; reactions are grouped by the subsystem or pathway that their identifiers have in BiGG, VMH, KEGG or MetaCyc, so a group may be only a fragment of its pathway.

1. Benzoate CoA ligase (BCOALIG), EC 6.2.1.25
   ATP + Benzoate + CoA + 4 H+ → AMP + Benzoyl-CoA + Diphosphate  (cytosol)
   Genes: WP_059318250.1

2. Benzoylsuccinyl-CoA thiolase (BSCT)
   CoA + 4 H+ + O-Succinylbenzoyl-CoA ⇌ Benzoyl-CoA + Succinyl-CoA  (cytosol)

3. Benzylsuccinate CoA-transferase (BZSCT), EC 2.8.3.15
   Benzylsuccinate + Succinyl-CoA ⇌ Benzylsuccinyl-CoA + Succinate  (cytosol)
   Genes: WP_336579615.1

4. Benzylsuccinyl-CoA dehydrogenase (BZSCD)
   Benzylsuccinyl-CoA + FAD ⇌ FADH2 + E-Phenylitaconyl-CoA  (cytosol)

5. Phenylitaconyl-CoA hydratase (PICH), EC 4.2.1.-
   H2O + E-Phenylitaconyl-CoA ⇌ (Hydroxymethylphenyl)succinyl-CoA  (cytosol)

6. 2-[hydroxy(phenyl)methyl]-succinyl-CoA dehydrogenase (HMPSCD)
   (Hydroxymethylphenyl)succinyl-CoA + NAD+ ⇌ H+ + NADH + O-Succinylbenzoyl-CoA  (cytosol)
   Genes: WP_003800659.1

7. Succinyl:4-hydroxybenzoate CoA transferase (SUCBZT2)
   4-Hydroxybenzoate + Succinyl-CoA ⇌ 4 hydroxybenoyl CoA + Succinate  (cytosol)

8. Benzyl alcohol dehydrogenase (BZALDH), EC 1.1.1.1, 1.1.1.21, 1.1.1.90
   Benzyl alcohol + NAD+ ⇌ Benzaldehyde + H+ + NADH  (cytosol)

9. Benzylsuccinate synthase (BZSS), EC 4.1.99.11
   Fumarate + Toluene ⇌ Benzylsuccinate  (cytosol)

10. P-cresol methylhydroxylase / 4-hydroxybenzyl alcohol dehydrogenase(membrane bound, enzyme) (PCMEH3pp)
   4-Hydroxy-benzyl alcohol [periplasm] + Menaquinone 8 [cytosol] → 4-Hydroxybenzaldehyde [periplasm] + Menaquinol 8 [cytosol]

11. 4-hydroxybenzaldehyde dehydrogenase (VNDH_2), EC 1.2.1.28, 1.2.1.64
   4-Hydroxybenzaldehyde + H2O + NAD+ ⇌ 4-Hydroxybenzoate + 2 H+ + NADH  (cytosol)
   Genes: WP_059317922.1

12. 4-hydroxybenzoate--coenzyme A ligase (BCOALIG2), EC 6.2.1.27
   4-Hydroxybenzoate + ATP + CoA → 4 hydroxybenoyl CoA + AMP + Diphosphate  (cytosol)
   Genes: WP_059318250.1